Glyoxylate Metabolism in Flavobacterium akiainvivens IK 1
Subsystem of EMBL GEMs Flavobacterium akiainvivens IK 1, a genome-scale metabolic model of Flavobacterium akiainvivens IK 1. It holds 3 reactions and 1 gene.
The model file names no subsystems; reactions are grouped by the subsystem or pathway that their identifiers have in BiGG, VMH, KEGG or MetaCyc, so a group may be only a fragment of its pathway.

- ATP + (R)-Glycerate -> 3-Phospho-D-glycerate + ADP + H+ in the cytosol. Glycerate kinase (EC 2.7.1.31), no gene assigned.
- Glyoxylate + H+ + Nicotinamide adenine dinucleotide - reduced -> Glycolate + Nicotinamide adenine dinucleotide in the cytosol. Glycolate dehydrogenase (NAD) (EC 1.1.1.79), encoded by WP_054408858.1.
- Glyoxylate + H+ + Nicotinamide adenine dinucleotide phosphate - reduced -> Glycolate + Nicotinamide adenine dinucleotide phosphate in the cytosol. Glycolate dehydrogenase (NADP) (EC 1.1.1.79), encoded by WP_054408858.1.